Fatty Acid Degradation in unclassified Tyzzerella (metagenomic species pangenome msp_0767)
Subsystem of Gut microbiome atlas model msp_0767, a genome-scale metabolic model of unclassified Tyzzerella (metagenomic species pangenome msp_0767). It holds 3 reactions.
The model file names no subsystems; reactions are grouped by the subsystem or pathway that their identifiers have in BiGG, VMH, KEGG or MetaCyc, so a group may be only a fragment of its pathway.

- (S)-3-Hydroxybutyryl-CoA <=> H2O + Crotonyl-CoA in the cytosol. (S)-3-Hydroxybutanoyl-CoA hydro-lyase (EC 4.2.1.17), no gene assigned.
- NADH + H+ + RCHO => NAD + 1-Alcohol in the cytosol. primary_alcohol:NAD+ oxidoreductase (EC 1.1.1.1, 1.1.1.71), no gene assigned.
- NAD + Reduced rubredoxin <=> NADH + H+ + Oxidized rubredoxin in the cytosol. Rubredoxin:NAD+ oxidoreductase (EC 1.18.1.1, 1.18.1.4), no gene assigned.